Organism: Gossypium hirsutum
Source: MapMan bin assignment (PLAZA 5.0)

Genes assigned to this bin (2):
- Gohir.A13G225500
- Gohir.D13G230600

MapMan bin: Cellular respiration > glycolysis > cytosolic glycolysis > enolase
Identifier: 2.1.1.7
Parent bin: Cellular respiration > glycolysis > cytosolic glycolysis
